Biosynthesis of various plant secondary metabolites - Aliarcobacter faecis
KEGG pathway afc00999
Organism: Aliarcobacter faecis (Prokaryotes > Bacteria > Campylobacterota > Aliarcobacter)
Derived from the reference map by orthology, which does not show that the pathway is active here.
Class: Metabolism > Biosynthesis of other secondary metabolites

[Reactions]
  L-Methionine => S-Adenosyl-L-methionine. Orthophosphate + Diphosphate + S-Adenosyl-L-methionine <=> ATP + L-Methionine + H2O (R00177, EC 2.5.1.6). Catalysed by S-adenosylmethionine synthetase: metK (AFAEC_0520).
  3-Dehydroshikimate => 3,5-Dehydroshikimate. 3-Dehydroshikimate + NADP+ <=> 3,5-Dehydroshikimate + NADPH + H+ (R12885, EC 1.1.1.25). Catalysed by shikimate dehydrogenase: aroE (AFAEC_1027).
